Ergothioneine biosynthesis in Modestobacter muralis

Class: Amino-acid biosynthesis. Proteins placed by automatic annotation (unreviewed entries).

Member: hercynylcysteine S-oxide lyase (EC 4.4.1.36). Genes: egtE (GCU67_19485, A0A6P0HCC9)
  S-(hercyn-2-yl)-L-cysteine S-oxide + AH2 + H(+) = ergothioneine + pyruvate + A + NH4(+) [RHEA:42688]
